XMP biosynthesis via de novo pathway in Pseudarcicella hirudinis

Class: Purine metabolism. Proteins placed by automatic annotation (unreviewed entries).

Sub-pathway: XMP from IMP
Step 1 of 1: IMP dehydrogenase (EC 1.1.1.205). Genes: guaB (SAMN04515674_107135, A0A1I5UEB5)
  IMP + NAD(+) + H2O = XMP + NADH + H(+) [RHEA:11708]
